[NiFe] hydrogenase maturation in Trichlorobacter thiogenes

Class: Protein modification. Proteins placed by automatic annotation (unreviewed entries).

Member. Genes: SAMN02745119_03120 (A0A1T4RWS0)
  C-terminal L-cysteinyl-[HypE protein] + carbamoyl phosphate + ATP + H2O = C-terminal S-carboxamide-L-cysteinyl-[HypE protein] + AMP + phosphate + diphosphate + H(+) [RHEA:55636]
